Pyridoxamine anabolism

Organism: Musa acuminata
Source: Plant Reactome R-MAC-1119303

Inferred computationally, by protein orthology, from the curated rice pathway; names of forms and residue numbers follow that pathway's proteins.

Parent pathway: Cofactor biosyntheses

Steps:

Reaction 1: Pyridoxal kinase
Equation: ATP + PXL → ADP + PXLP
Location: cytosol
Enzyme or catalyst: Homologues of pyridoxal kinase (LOC_OS12G40830.1), pyridoxal kinase activity (EC 2.7.1.35)
Where:
  PXL = pyridoxal
  PXLP = pyridoxal 5'-phosphate(2-)
  Homologues of pyridoxal kinase (LOC_OS12G40830.1) = any of Ma01_g05760, Ma01_g14270

Genes (2): Ma01_g05760, Ma01_g14270